Organism: Fusarium langsethiae. Proteins placed by automatic annotation (unreviewed entries).

Other members. Genes: FLAG1_06618 (A0A0M9EVS4)

Pathway: selenocysteinyl-tRNA(Sec) biosynthesis (aminoacyl-trna biosynthesis) in Fusarium langsethiae.
